MapMan bin: Secondary metabolism > phenolics > flavonoid biosynthesis > dihydroflavonols > flavanone 3-hydroxylase
Species: Erigeron canadensis
Database: MapMan bin assignment (PLAZA 5.0)
Identifier: 9.2.2.5.3
Parent bin: Secondary metabolism > phenolics > flavonoid biosynthesis > dihydroflavonols

Genes assigned to this bin (1):
- ECA246G1375
